# Exopolysaccharide biosynthesis - Hydrogenovibrio crunogenus
KEGG pathway tcx00543
Organism: Hydrogenovibrio crunogenus (Prokaryotes > Bacteria > other Gammaproteobacteria > Hydrogenovibrio)
Genes are placed on KEGG's reference pathway by orthology. The organism may not use every step.
Only part of this genome's gene assignments is listed here.
Class: Metabolism > Glycan biosynthesis and metabolism

## Genes
* Tcr_0616: serine O-acetyltransferase [K00640; EC 2.3.1.30]
* Tcr_1675: sugar transferase [K03606; EC 2.7.8.31]
